Organism: Vitreoscilla filiformis ATCC 15551, genome GCF_002222655.1 (Betaproteobacteria); 9 of 12 orthologous groups of one pathway present.

- AtpA, FoF1-type ATP synthase, alpha subunit (COG0056; EC 7.1.2.2): VITFI_RS05520 (WP_089416114.1, 517 aa)
  ATP + H2O + 4 H(+)(in) = ADP + phosphate + 5 H(+)(out)
- AtpD, FoF1-type ATP synthase, beta subunit (COG0055; EC 7.1.2.2): VITFI_RS05530 (WP_089416116.1, 468 aa)
  ATP + H2O + 4 H(+)(in) = ADP + phosphate + 5 H(+)(out)
- AtpG, FoF1-type ATP synthase, gamma subunit (COG0224; EC 7.1.2.2): VITFI_RS05525 (WP_089416115.1, 294 aa)
  ATP + H2O + 4 H(+)(in) = ADP + phosphate + 5 H(+)(out)
- AtpH, FoF1-type ATP synthase, delta subunit (COG0712; EC 7.1.2.2): VITFI_RS05515 (WP_089416113.1, 177 aa)
  ATP + H2O + 4 H(+)(in) = ADP + phosphate + 5 H(+)(out)
- AtpC, FoF1-type ATP synthase, epsilon subunit (COG0355; EC 7.1.2.2): VITFI_RS05535 (WP_089416117.1, 139 aa)
  ATP + H2O + 4 H(+)(in) = ADP + phosphate + 5 H(+)(out)
- AtpB, FoF1-type ATP synthase, membrane subunit a (COG0356; EC 7.1.2.2): VITFI_RS05500 (WP_089416111.1, 292 aa)
  ATP + H2O + 4 H(+)(in) = ADP + phosphate + 5 H(+)(out)
- AtpF, FoF1-type ATP synthase, membrane subunit b or b' (COG0711; EC 7.1.2.2): VITFI_RS05510 (WP_089416112.1, 156 aa)
  ATP + H2O + 4 H(+)(in) = ADP + phosphate + 5 H(+)(out)
- AtpE, FoF1-type ATP synthase, membrane subunit c/Archaeal/vacuolar-type H+-ATPase, subunit K (COG0636; EC 7.1.2.2): VITFI_RS05505 (WP_022979952.1, 87 aa)
  ATP + H2O + 4 H(+)(in) = ADP + phosphate + 5 H(+)(out)
- AtpI, FoF1-type ATP synthase accessory protein AtpI (COG3312; EC 7.1.2.2): VITFI_RS05495 (WP_198301636.1, 127 aa)
  ATP + H2O + 4 H(+)(in) = ADP + phosphate + 5 H(+)(out)
Not found in this genome: AtpZ (COG5336), Atp1 (COG5756), AtpR (COG5757)

Pathway or system: FoF1-type ATP synthase.
